# Nicotinate and nicotinamide metabolism - Novosphingobium capsulatum
KEGG pathway ncp00760
Organism: Novosphingobium capsulatum (Prokaryotes > Bacteria > Alphaproteobacteria > Novosphingobium)
Genes are placed on KEGG's reference pathway by orthology. The organism may not use every step.
Only part of this genome's gene assignments is listed here.
Class: Metabolism > Metabolism of cofactors and vitamins

NAD biosynthesis, aspartate => quinolinate => NAD (module M00115, partly present):
1) L-Aspartate => Iminoaspartate. L-Aspartate + Oxygen <=> Iminoaspartate + Hydrogen peroxide (R00481, EC 1.4.3.16). Catalysed by L-aspartate oxidase: nadB (U0041_05405).
2) Iminoaspartate => Quinolinate. Quinolinate + 2 H2O + Orthophosphate <=> Iminoaspartate + Glycerone phosphate (R04292, EC 2.5.1.72). Catalysed by quinolinate synthase: nadA (U0041_02385).
3) Quinolinate => Nicotinate D-ribonucleotide. Nicotinate D-ribonucleotide + Diphosphate + CO2 <=> Quinolinate + 5-Phospho-alpha-D-ribose 1-diphosphate (R03348, EC 2.4.2.19). Catalysed by nicotinate-nucleotide pyrophosphorylase (carboxylating): nadC (U0041_01450).
4) Nicotinate D-ribonucleotide <=> Deamino-NAD+. Reaction R03005.
5) Deamino-NAD+ => NAD+. ATP + Deamino-NAD+ + Ammonia <=> AMP + Diphosphate + NAD+ (R00189, EC 6.3.1.5). Catalysed by NAD+ synthase: U0041_01365.

Further reactions:
* Nicotinate D-ribonucleotide <=> Nicotinate. Nicotinate D-ribonucleotide + Diphosphate + ADP + Orthophosphate <=> Nicotinate + 5-Phospho-alpha-D-ribose 1-diphosphate + ATP + H2O + H+ (R01724, EC 6.3.4.21). Catalysed by nicotinate phosphoribosyltransferase: pncB (U0041_09675).
* Deamino-NAD+ => Nicotinate D-ribonucleotide. Deamino-NAD+ + H2O <=> AMP + Nicotinate D-ribonucleotide (R03004, EC 3.6.1.22, 3.6.1.9). Catalysed by NAD+ diphosphatase: nudC (U0041_16785); nucleoside triphosphate diphosphatase: mazG (U0041_11705).
* NAD+ => Nicotinamide D-ribonucleotide. NAD+ + H2O <=> AMP + Nicotinamide D-ribonucleotide (R00103, EC 3.6.1.22, 3.6.1.9). Catalysed by NAD+ diphosphatase: nudC; nucleoside triphosphate diphosphatase: mazG.
